Pathway: Caprolactam degradation - Simiduia litorea
KEGG pathway slio00930
Organism: Simiduia litorea (Prokaryotes > Bacteria > other Gammaproteobacteria > Simiduia)
The steps and any description are KEGG's general ones. This genome's genes are matched to them by orthology.
Only part of this genome's gene assignments is listed here.
Class: Metabolism > Xenobiotics biodegradation and metabolism

[Reactions]
  epsilon-Caprolactone => 6-Hydroxyhexanoic acid. epsilon-Caprolactone + H2O <=> 6-Hydroxyhexanoic acid (R03751, EC 3.1.1.17). Catalysed by gluconolactonase: R50072_34410.
  5-Carboxy-2-pentenoyl-CoA => (3S)-3-Hydroxyadipyl-CoA. 5-Carboxy-2-pentenoyl-CoA + H2O <=> (3S)-3-Hydroxyadipyl-CoA (R06942, EC 4.2.1.17). Catalysed by 3-hydroxyacyl-CoA dehydrogenase / enoyl-CoA hydratase / 3-hydroxybutyryl-CoA epimerase: R50072_08420; 3-hydroxyacyl-CoA dehydrogenase / enoyl-CoA hydratase / 3-hydroxybutyryl-CoA epimerase / enoyl-CoA isomerase: fadB_1 (R50072_20280), fadB_2 (R50072_26420).
  (3S)-3-Hydroxyadipyl-CoA => 3-Oxoadipyl-CoA. (3S)-3-Hydroxyadipyl-CoA + NAD+ <=> 3-Oxoadipyl-CoA + NADH + H+ (R06941, EC 1.1.1.35). Catalysed by 3-hydroxyacyl-CoA dehydrogenase / enoyl-CoA hydratase / 3-hydroxybutyryl-CoA epimerase: R50072_08420; 3-hydroxyacyl-CoA dehydrogenase / enoyl-CoA hydratase / 3-hydroxybutyryl-CoA epimerase / enoyl-CoA isomerase: fadB_1, fadB_2.
